A KEGG organism pathway
Organism: Vibrio neocaledonicus (Prokaryotes > Bacteria > other Gammaproteobacteria > Vibrio)
Projected from a reference pathway through KEGG orthologs, so not all of it need apply to this organism.
Only part of this genome's gene assignments is listed here.

Reaction sequence 1
1. D-Erythrose 4-phosphate <=> 4-Phospho-D-erythronate. D-Erythrose 4-phosphate + NAD+ + H2O <=> 4-Phospho-D-erythronate + NADH + H+ (R01825, EC 1.2.1.72). Catalysed by D-erythrose 4-phosphate dehydrogenase: D3H41_14070.
2. 4-Phospho-D-erythronate <=> 2-Oxo-3-hydroxy-4-phosphobutanoate. 4-Phospho-D-erythronate + NAD+ <=> 2-Oxo-3-hydroxy-4-phosphobutanoate + NADH + H+ (R04210, EC 1.1.1.290). Catalysed by erythronate-4-phosphate dehydrogenase: D3H41_11940.
3. 2-Oxo-3-hydroxy-4-phosphobutanoate <=> O-Phospho-4-hydroxy-L-threonine. O-Phospho-4-hydroxy-L-threonine + 2-Oxoglutarate <=> 2-Oxo-3-hydroxy-4-phosphobutanoate + L-Glutamate (R05085, EC 2.6.1.52). Catalysed by phosphoserine aminotransferase: D3H41_06200.
4. O-Phospho-4-hydroxy-L-threonine => 2-Amino-3-oxo-4-phosphonooxybutyrate. O-Phospho-4-hydroxy-L-threonine + NAD+ <=> 2-Amino-3-oxo-4-phosphonooxybutyrate + NADH + H+ (R05681, EC 1.1.1.262). Catalysed by 4-hydroxythreonine-4-phosphate dehydrogenase: pdxA (D3H41_01680).
5. 2-Amino-3-oxo-4-phosphonooxybutyrate => 3-Amino-2-oxopropyl phosphate. 2-Amino-3-oxo-4-phosphonooxybutyrate <=> 3-Amino-2-oxopropyl phosphate + CO2 (R07406, EC 1.1.1.262). Catalysed by 4-hydroxythreonine-4-phosphate dehydrogenase: pdxA.
6. 3-Amino-2-oxopropyl phosphate => Pyridoxine phosphate. 3-Amino-2-oxopropyl phosphate + 1-Deoxy-D-xylulose 5-phosphate <=> Pyridoxine phosphate + Orthophosphate + 2 H2O (R05838, EC 2.6.99.2). Catalysed by pyridoxine 5-phosphate synthase: D3H41_13905.
7. Pyridoxine phosphate => Pyridoxal phosphate. Pyridoxine phosphate + Oxygen <=> Hydrogen peroxide + Pyridoxal phosphate (R00278, EC 1.4.3.5). Catalysed by pyridoxamine 5'-phosphate oxidase: pdxH (D3H41_22625).

Further reactions
* O-Phospho-4-hydroxy-L-threonine => 4-Hydroxy-L-threonine. O-Phospho-4-hydroxy-L-threonine + H2O <=> 4-Hydroxy-L-threonine + Orthophosphate (R05086, EC 4.2.3.1). Catalysed by threonine synthase: D3H41_02330.
* Pyridoxal => Pyridoxal phosphate. ATP + Pyridoxal <=> ADP + Pyridoxal phosphate (R00174, EC 2.7.1.35). Catalysed by pyridoxine kinase: pdxY (D3H41_09015), pdxY (D3H41_23140).
* Pyridoxine <=> Pyridoxal. Pyridoxine + Oxygen <=> Pyridoxal + Hydrogen peroxide (R01711, EC 1.4.3.5). Catalysed by pyridoxamine 5'-phosphate oxidase: pdxH.
* Pyridoxine => Pyridoxine phosphate. ATP + Pyridoxine <=> ADP + Pyridoxine phosphate (R01909, EC 2.7.1.35). Catalysed by pyridoxine kinase: pdxY.
* Pyridoxamine phosphate => Pyridoxal phosphate. Pyridoxamine phosphate + H2O + Oxygen <=> Pyridoxal phosphate + Ammonia + Hydrogen peroxide (R00277, EC 1.4.3.5). Catalysed by pyridoxamine 5'-phosphate oxidase: pdxH.
* Pyridoxamine <=> Pyridoxal. Pyridoxamine + H2O + Oxygen <=> Pyridoxal + Ammonia + Hydrogen peroxide (R01710, EC 1.4.3.5). Catalysed by pyridoxamine 5'-phosphate oxidase: pdxH.
* Pyridoxamine => Pyridoxamine phosphate. ATP + Pyridoxamine <=> ADP + Pyridoxamine phosphate (R02493, EC 2.7.1.35). Catalysed by pyridoxine kinase: pdxY.

Name of this pathway: Vitamin B6 metabolism - Vibrio neocaledonicus
KEGG pathway vnl00750
Class: Metabolism > Metabolism of cofactors and vitamins

Modules complete in this genome
* Pyridoxal phosphate biosynthesis, erythrose-4P => pyridoxal-P (M00124)
